NAD(+) biosynthesis in Neoaquamicrobium microcysteis

Class: Cofactor biosynthesis. Proteins placed by automatic annotation (unreviewed entries).

Sub-pathway: nicotinate D-ribonucleotide from nicotinate
Step 1 of 1: nicotinate phosphoribosyltransferase (EC 6.3.4.21). Genes: pncB (FY036_02635, A0A5D4H589)
  5-phospho-alpha-D-ribose 1-diphosphate + nicotinate + ATP + H2O = nicotinate beta-D-ribonucleotide + ADP + phosphate + diphosphate [RHEA:36163]

Sub-pathway: deamido-NAD(+) from nicotinate D-ribonucleotide
Step 1 of 1: nicotinate-nucleotide adenylyltransferase (EC 2.7.7.18). Genes: nadD (FY036_06145, A0A5D4H1E9)
  nicotinate beta-D-ribonucleotide + ATP + H(+) = deamido-NAD(+) + diphosphate [RHEA:22860]

Sub-pathway: NAD(+) from deamido-NAD(+) (L-Gln route)
Step 1 of 1: NAD(+) synthase (glutamine-hydrolyzing) (EC 6.3.5.1). Genes: nadE (FY036_06610, A0A5D4GXY3)
  deamido-NAD(+) + L-glutamine + ATP + H2O = L-glutamate + AMP + diphosphate + NAD(+) + H(+) [RHEA:24384]

Sub-pathway: quinolinate from L-kynurenine
Step 2 of 3: kynureninase (EC 3.7.1.3). Genes: kynU (FY036_10705, A0A5D4H0Y9)
  3-hydroxy-L-kynurenine + H2O = 3-hydroxyanthranilate + L-alanine + H(+) [RHEA:25143]
  L-kynurenine + H2O = anthranilate + L-alanine + H(+) [RHEA:16813]
